Pathway: Platelet activation - Manis javanica (Malayan pangolin)
KEGG pathway mjv04611
Organism: Manis javanica (Malayan pangolin) (Eukaryotes > Animals > Mammals > Pholidota)
Genes are placed on KEGG's reference pathway by orthology. The organism may not use every step.
Class: Organismal Systems > Immune system

Platelets play a key and beneficial role for primary hemostasis on the disruption of the integrity of vessel wall. Platelet adhesion and activation at sites of vascular wall injury is initiated by adhesion to adhesive macromolecules, such as collagen and von Willebrand factor (vWF), or by soluble platelet agonists, such as ADP, thrombin, and thromboxane A2. Different receptors are stimulated by various agonists, almost converging in increasing intracellular Ca2+ concentration that stimulate platelet shape change and granule secretion and ultimately induce the "inside-out" signaling process leading to activation of the ligand-binding function of integrin alpha IIb beta 3. Binding of alpha IIb beta 3 to its ligands, mainly fibrinogen, mediates platelet adhesion and aggregation and triggers "outside-in" signaling, resulting in platelet spreading, additional granule secretion, stabilization of platelet adhesion and aggregation, and clot retraction.

Interactions and regulation (reference wiring, genes placed by orthology):
Thromboxane A2 activates TBXA2R.
TBXA2R activates GNA13 and 108397041 [GNAQ].
GNA13 activates ARHGEF1/ARHGEF12.
ARHGEF1/ARHGEF12 activates RHOA.
RHOA activates ROCK1/ROCK2.
ROCK1/ROCK2 activates PPP1CA group (PPP1CA, PPP1CC, PPP1CB, PPP1R12A) by phosphorylation.
PPP1CA group activates 108407219 [MYL12]/108407220 [MYL12] by dephosphorylation.
108397041 [GNAQ] activates PLCB1 group (PLCB1, PLCB4, PLCB2, PLCB3).
PLCB1 group activates D-myo-Inositol 1,4,5-trisphosphate and Diacylglycerol.
D-myo-Inositol 1,4,5-trisphosphate activates ITPR1/ITPR2/ITPR3.
Diacylglycerol activates PRKCZ/PRKCI and RASGRP1/RASGRP2.
RASGRP1/RASGRP2 activates RAP1A/RAP1B.
RASGRP1/RASGRP2 indirectly activates PLA2G4D group (PLA2G4D, PLA2G4B, PLA2G4E, PLA2G4F, PLA2G4A).
RAP1A/RAP1B activates APBB1IP.
APBB1IP activates TLN1/TLN2.
TLN1/TLN2 activates ITGA2B/ITGB3.
ITGA2B/ITGB3 activates GNA13.
ITGA2B/ITGB3 binds FGB/FGG.
GNA13 activates SRC.
SRC activates ARHGAP35 by phosphorylation.
ARHGAP35 inhibits RHOA.
PLA2G4D group activates Arachidonate.
PRKCZ/PRKCI activates RAP1A/RAP1B.
F2 activates F2R/F2RL3.
F2R/F2RL3 activates GNA13 and 108397041 [GNAQ].
ATP activates P2RX1.
STIM1 indirectly activates 108390400 [ORAI1].
ADP activates P2RX1, P2RY1 and P2RY12.
P2RY1 activates 108397041 [GNAQ].
P2RY12 activates GNAI1/GNAI3/GNAI2.
GNAI1/GNAI3/GNAI2 activates PIK3CG/PIK3R6/PIK3R5.
GNAI1/GNAI3/GNAI2 inhibits ADCY1 group (ADCY1, ADCY2, ADCY3, ADCY4, ADCY5, ADCY6, ADCY7, ADCY8, ADCY9).
ADCY1 group activates 3',5'-Cyclic AMP.
3',5'-Cyclic AMP inhibits ITPR1/ITPR2/ITPR3.
3',5'-Cyclic AMP activates PRKACB.
PRKACB activates VASP by phosphorylation.
VASP activates ACTB/ACTG1.
ACTB/ACTG1 activates ITGA2B/ITGB3.
Calcium cation activates MYLK4/MYLK2/MYLK3 and RASGRP1/RASGRP2.
MYLK4/MYLK2/MYLK3 activates 108407219 [MYL12]/108407220 [MYL12] by phosphorylation.
FERMT3 activates ITGA2B/ITGB3.
COL1A1/COL1A2/COL3A1 activates 108396333 [GP6] and ITGA2/ITGB1.
108396333 [GP6] binds LYN/118968537 [LYN], FYN and FCER1G.
FCER1G binds SYK.
FCER1G activates PIK3CD group (PIK3CD, PIK3CB, PIK3CA, PIK3R2, PIK3R1, PIK3R3).
PIK3CD group indirectly activates the complex of LCP2 + BTK + PLCG2 and AKT2/AKT3/AKT1.
AKT2/AKT3/AKT1 activates NOS3 by phosphorylation.
NOS3 activates Nitric oxide.
Nitric oxide activates GUCY1A2 group (GUCY1A2, GUCY1A1, GUCY1B1, 108401443 [GUCY1B]).
GUCY1A2 group activates 3',5'-Cyclic GMP.
3',5'-Cyclic GMP activates PRKG1/PRKG2.
PRKG1/PRKG2 activates MAPK13/MAPK14/MAPK11.
MAPK13/MAPK14/MAPK11 activates MAPK3/MAPK1.
MAPK3/MAPK1 indirectly activates PLA2G4D group.
FYN activates FCER1G by phosphorylation.
LYN/118968537 [LYN] activates FCER1G by phosphorylation.
ITGA2/ITGB1 activates PIK3CD group.
Prostaglandin I2 activates PTGIR.
PTGIR activates 108406177 [GNAS]/108406179 [GNAS].
108406177 [GNAS]/108406179 [GNAS] activates ADCY1 group.
Phosphatidylinositol-3,4,5-trisphosphate activates RASGRP1/RASGRP2 and AKT2/AKT3/AKT1.
SYK activates PLCG2.
PLCG2 activates D-myo-Inositol 1,4,5-trisphosphate and Diacylglycerol.
ADAMTS13 inhibits VWF.
VWF activates the complex of GP1BA + GP1BB + GP9 + GP5.
The complex of GP1BA + GP1BB + GP9 + GP5 binds LYN/118968537 [LYN].
The complex of GP1BA + GP1BB + GP9 + GP5 activates PIK3CD group.
PTGS1 activates Prostaglandin H2 and Prostaglandin G2.
TBXAS1 activates Thromboxane A2.

Genes:
RHOA (108383250): transforming protein RhoA [K04513]
ADCY6 (108383520): adenylate cyclase type 6 isoform X1 [K08046; EC 4.6.1.1]
PIK3R2 (108383561): phosphatidylinositol 3-kinase regulatory subunit beta [K02649]
F2R (108383641): proteinase-activated receptor 1 isoform X2 [K03914]
PRKG1 (108384319): cGMP-dependent protein kinase 1 isoform X1 [K07376; EC 2.7.11.12]
STIM1 (108384363): stromal interaction molecule 1 isoform X2 [K16059]
SYK (108384766): tyrosine-protein kinase SYK isoform X1 [K05855; EC 2.7.10.2]
COL1A1 (108385124): collagen alpha-1(I) chain [K06236]
MYLK4 (108385316): myosin light chain kinase family member 4 isoform X1 [K00907; EC 2.7.11.18]
PLA2G4D (108385404): cytosolic phospholipase A2 delta isoform X1 [K16342; EC 3.1.1.4]
PLA2G4B (108385409): cytosolic phospholipase A2 beta isoform X3 [K16342; EC 3.1.1.4]
PLA2G4E (108385414): cytosolic phospholipase A2 epsilon isoform X2 [K16342; EC 3.1.1.4]
PRKCZ (108386155): protein kinase C zeta type isoform X2 [K18952; EC 2.7.11.13]
ITGA2 (108386296): integrin alpha-2 isoform X1 [K06481]
P2RY12 (108387338): P2Y purinoceptor 12 isoform X1 [K04298]
PIK3R6 (108387546): phosphoinositide 3-kinase regulatory subunit 6 isoform X1 [K21290]
GNAI1 (108388509): guanine nucleotide-binding protein G(i) subunit alpha-1 isoform X1 [K04630]
ADCY9 (108388549): adenylate cyclase type 9 [K08049; EC 4.6.1.1]
PIK3CD (108390365): phosphatidylinositol 4,5-bisphosphate 3-kinase catalytic subunit delta isoform isoform X1 [K00922; EC 2.7.1.153]
108390400: calcium release-activated calcium channel protein 1 [K16056]
PIK3R1 (108390475): phosphatidylinositol 3-kinase regulatory subunit alpha isoform X2 [K02649]
AKT2 (108390484): RAC-beta serine/threonine-protein kinase isoform X1 [K04456; EC 2.7.11.1]
ROCK1 (108391302): rho-associated protein kinase 1 isoform X3 [K04514; EC 2.7.11.39]
NOS3 (108391841): nitric oxide synthase 3 isoform X2 [K13242; EC 1.14.13.39]
VASP (108392084): vasodilator-stimulated phosphoprotein isoform X1 [K06274]
GNA13 (108392407): guanine nucleotide-binding protein subunit alpha-13 [K04639]
PIK3R5 (108392468): phosphoinositide 3-kinase regulatory subunit 5 isoform X1 [K21290]
MYLK2 (108393093): myosin light chain kinase 2, skeletal/cardiac muscle [K00907; EC 2.7.11.18]
PPP1CA (108393155): serine/threonine-protein phosphatase PP1-alpha catalytic subunit [K06269; EC 3.1.3.16]
TBXA2R (108393272): thromboxane A2 receptor [K04264]
PRKCI (108393654): protein kinase C iota type isoform X1 [K06069; EC 2.7.11.13]
ARHGEF1 (108393666): rho guanine nucleotide exchange factor 1 isoform X4 [K12330]
AKT3 (108393746): RAC-gamma serine/threonine-protein kinase isoform X2 [K04456; EC 2.7.11.1]
LCP2 (108393851): lymphocyte cytosolic protein 2 isoform X1 [K07361]
PLCB1 (108394257): 1-phosphatidylinositol 4,5-bisphosphate phosphodiesterase beta-1 isoform X5 [K05858; EC 3.1.4.11]
PLCB4 (108394259): 1-phosphatidylinositol 4,5-bisphosphate phosphodiesterase beta-4 isoform X1 [K05858; EC 3.1.4.11]
MAPK13 (108394635): mitogen-activated protein kinase 13 isoform X1 [K04441; EC 2.7.11.24]
MAPK14 (108394636): mitogen-activated protein kinase 14 isoform X1 [K04441; EC 2.7.11.24]
GP1BA (108395354): platelet glycoprotein Ib alpha chain [K06261]
RAP1A (108395546): ras-related protein Rap-1A [K04353]
MAPK11 (108395610): mitogen-activated protein kinase 11 isoform X1 [K04441; EC 2.7.11.24]
ITPR1 (108395952): inositol 1,4,5-trisphosphate-gated calcium channel ITPR1 [K04958]
PIK3R3 (108395975): phosphatidylinositol 3-kinase regulatory subunit gamma isoform X2 [K02649]
ARHGEF12 (108396063): rho guanine nucleotide exchange factor 12 isoform X1 [K07532]
FYN (108396080): tyrosine-protein kinase Fyn isoform X1 [K05703; EC 2.7.10.2]
LYN (108396202): tyrosine-protein kinase Lyn isoform X1 [K05854; EC 2.7.10.2]
108396333: platelet glycoprotein VI [K06264]
RASGRP2 (108396371): RAS guanyl-releasing protein 2 [K12361]
P2RY1 (108396428): P2Y purinoceptor 1 [K04270]
PRKG2 (108396587): cGMP-dependent protein kinase 2 isoform X1 [K19477; EC 2.7.11.12]
ADCY5 (108396721): adenylate cyclase type 5 isoform X4 [K08045; EC 4.6.1.1]
GP9 (108396833): platelet glycoprotein IX [K06263]
F2RL3 (108396895): proteinase-activated receptor 4 [K04236]
RASGRP1 (108397030): RAS guanyl-releasing protein 1 isoform X1 [K04350]
108397041: guanine nucleotide-binding protein G(q) subunit alpha [K04634]
COL3A1 (108397126): collagen alpha-1(III) chain [K19720]
ITGB1 (108397161): integrin beta-1 isoform X1 [K05719]
ADCY3 (108397345): adenylate cyclase type 3 isoform X1 [K08043; EC 4.6.1.1]
AKT1 (108397433): RAC-alpha serine/threonine-protein kinase [K04456; EC 2.7.11.1]
ADCY8 (108397669): adenylate cyclase type 8 isoform X1 [K08048; EC 4.6.1.1]
BTK (108397835): tyrosine-protein kinase BTK [K07370; EC 2.7.10.2]
ADAMTS13 (108398385): A disintegrin and metalloproteinase with thrombospondin motifs 13 isoform X1 [K08627; EC 3.4.24.87]
COL1A2 (108398405): collagen alpha-2(I) chain [K06236]
MAPK3 (108398454): mitogen-activated protein kinase 3 [K04371; EC 2.7.11.24]
ARHGAP35 (108398868): rho GTPase-activating protein 35 [K05732]
ACTB (108399416): actin, cytoplasmic 1 [K05692]
GP5 (108399739): platelet glycoprotein V [K06260]
SNAP23 (108400163): synaptosomal-associated protein 23 [K08508]
PIK3CB (108400388): phosphatidylinositol 4,5-bisphosphate 3-kinase catalytic subunit beta isoform isoform X3 [K00922; EC 2.7.1.153]
PLCG2 (108400464): 1-phosphatidylinositol 4,5-bisphosphate phosphodiesterase gamma-2 isoform X1 [K05859; EC 3.1.4.11]
PPP1CC (108400557): serine/threonine-protein phosphatase PP1-gamma catalytic subunit isoform X1 [K06269; EC 3.1.3.16]
MAPK1 (108400663): mitogen-activated protein kinase 1 isoform X1 [K04371; EC 2.7.11.24]
GNAI3 (108400984): guanine nucleotide-binding protein G(i) subunit alpha-3 [K04630]
ITGB3 (108401068): integrin beta-3 isoform X1 [K06493]
108401443: guanylate cyclase soluble subunit beta-2-like isoform X1 [K12319; EC 4.6.1.2]
SRC (108401592): proto-oncogene tyrosine-protein kinase Src isoform X1 [K05704; EC 2.7.10.2]
PLCB2 (108401653): 1-phosphatidylinositol 4,5-bisphosphate phosphodiesterase beta-2 isoform X1 [K05858; EC 3.1.4.11]
APBB1IP (108401717): amyloid beta A4 precursor protein-binding family B member 1-interacting protein [K17704]
MYLK3 (108402114): myosin light chain kinase 3 isoform X1 [K00907; EC 2.7.11.18]
PLA2G4F (108402518): cytosolic phospholipase A2 zeta isoform X1 [K16342; EC 3.1.1.4]
GNAI2 (108402874): guanine nucleotide-binding protein G(i) subunit alpha-2 [K04630]
ITPR3 (108402938): inositol 1,4,5-trisphosphate-gated calcium channel ITPR3 isoform X2 [K04960]
ITPR2 (108403293): inositol 1,4,5-trisphosphate-gated calcium channel ITPR2 isoform X1 [K04959]
F2 (108403296): prothrombin isoform X1 [K01313; EC 3.4.21.5]
ADCY1 (108403511): adenylate cyclase type 1 isoform X1 [K08041; EC 4.6.1.1]
P2RX1 (108404165): P2X purinoceptor 1 isoform X1 [K05215]
VWF (108404459): von Willebrand factor isoform X1 [K03900]
TBXAS1 (108405198): thromboxane-A synthase [K01832; EC 5.3.99.5]
PTGS1 (108405277): prostaglandin G/H synthase 1 isoform X1 [K00509; EC 1.14.99.1]
108405893: vesicle-associated membrane protein 8 isoform X2 [K08512]
PTGIR (108406139): prostacyclin receptor isoform X1 [K04263]
108406177: guanine nucleotide-binding protein G(s) subunit alpha isoform X1 [K04632]
108406179: neuroendocrine secretory protein 55-like [K04632]
FGB (108406293): fibrinogen beta chain isoform X1 [K03904]
FGG (108406307): fibrinogen gamma chain [K03905]
PIK3CA (108406544): phosphatidylinositol 4,5-bisphosphate 3-kinase catalytic subunit alpha isoform [K00922; EC 2.7.1.153]
TLN1 (108406886): talin-1 isoform X1 [K06271]
GUCY1A2 (108407176): guanylate cyclase soluble subunit alpha-2 isoform X1 [K12318; EC 4.6.1.2]
108407219: myosin regulatory light chain 12B [K12757]
108407220: myosin regulatory light polypeptide 9 isoform X1 [K12757]
ADCY7 (108407296): adenylate cyclase type 7 isoform X2 [K08047; EC 4.6.1.1]
PPP1CB (108407321): serine/threonine-protein phosphatase PP1-beta catalytic subunit [K06269; EC 3.1.3.16]
RAP1B (108407356): ras-related protein Rap-1b [K07836]
PLCB3 (108407569): 1-phosphatidylinositol 4,5-bisphosphate phosphodiesterase beta-3 [K05858; EC 3.1.4.11]
FERMT3 (108407585): fermitin family homolog 3 [K17084]
PPP1R12A (108408094): protein phosphatase 1 regulatory subunit 12A isoform X5 [K06270]
FCER1G (108408257): high affinity immunoglobulin epsilon receptor subunit gamma isoform X1 [K07983]
PRKACB (108408343): cAMP-dependent protein kinase catalytic subunit beta isoform X1 [K04345; EC 2.7.11.11]
GUCY1A1 (108408486): guanylate cyclase soluble subunit alpha-1 [K12318; EC 4.6.1.2]
GUCY1B1 (108408488): guanylate cyclase soluble subunit beta-1 isoform X1 [K12319; EC 4.6.1.2]
TLN2 (108408578): talin-2 isoform X1 [K06271]
ROCK2 (108409101): rho-associated protein kinase 2 isoform X1 [K17388; EC 2.7.11.39]
PIK3CG (108409197): phosphatidylinositol 4,5-bisphosphate 3-kinase catalytic subunit gamma isoform isoform X1 [K21289; EC 2.7.1.153]
ADCY2 (108409724): adenylate cyclase type 2 isoform X1 [K08042; EC 4.6.1.1]
ACTG1 (108409874): actin, cytoplasmic 2 [K05692]
ITGA2B (108410024): integrin alpha-IIb isoform X1 [K06476]
PLA2G4A (108410188): cytosolic phospholipase A2 [K16342; EC 3.1.1.4]
ADCY4 (108410207): adenylate cyclase type 4 isoform X1 [K08044; EC 4.6.1.1]
GP1BB (118967469): platelet glycoprotein Ib beta chain [K06262]
118968537: tyrosine-protein kinase Lyn [K05854; EC 2.7.10.2]

Compounds on the reference map, across all species:
ATP; ADP; Calcium cation; Diacylglycerol; Arachidonate; Prostaglandin H2; Nitric oxide; 3',5'-Cyclic AMP; 3',5'-Cyclic GMP; D-myo-Inositol 1,4,5-trisphosphate; Prostaglandin I2; Thromboxane A2; Prostaglandin G2; Phosphatidylinositol-3,4,5-trisphosphate

Related pathways:
Arachidonic acid metabolism; Rap1 signaling pathway; Calcium signaling pathway; PI3K-Akt signaling pathway; Complement and coagulation cascades; Renal cell carcinoma
